MapMan bin: 21 > 8 > 5 > 3
Species: Solanum tuberosum
Database: MapMan bin assignment (Mercator4 v7, UniTato)
Identifier: 21.8.5.3
Parent bin: Cell wall organisation > cutin and suberin > cutin polyester biosynthesis

Genes assigned to this bin (1):
- Soltu.DM.03G018100
